Biosynthesis of various siderophores - Streptomyces hawaiiensis
KEGG pathway shaw00975
Organism: Streptomyces hawaiiensis (Prokaryotes > Bacteria > Actinomycetota > Streptomyces)
The steps and any description are KEGG's general ones. This genome's genes are matched to them by orthology.
Only part of this genome's gene assignments is listed here.
Class: Metabolism > Biosynthesis of other secondary metabolites

Reactions
* Links L-2,4-Diaminobutanoate and 1,3-Diaminopropane. L-2,4-Diaminobutanoate <=> 1,3-Diaminopropane + CO2 (R07650, EC 4.1.1.86). Catalysed by L-2,4-diaminobutyrate decarboxylase: CEB94_15255.
